Alpha-ribazole biosynthesis in Nonomuraea deserti

Class: Nucleoside biosynthesis. Proteins placed by automatic annotation (unreviewed entries).

Sub-pathway: alpha-ribazole from 5,6-dimethylbenzimidazole
Step 1 of 2: nicotinate-nucleotide--dimethylbenzimidazole phosphoribosyltransferase (EC 2.4.2.21). Genes: cobT (E1292_34300, A0A4R4VA95)
  5,6-dimethylbenzimidazole + nicotinate beta-D-ribonucleotide = alpha-ribazole 5'-phosphate + nicotinate + H(+) [RHEA:11196]
